Phosphatidylethanolamine biosynthesis in Streptomyces dysideae

Class: Phospholipid metabolism. Proteins placed by automatic annotation (unreviewed entries).

Sub-pathway: phosphatidylethanolamine from CDP-diacylglycerol
Step 2 of 2: phosphatidylserine decarboxylase (EC 4.1.1.65). Genes: psd (AQJ91_16735, A0A101UZZ1)
  a 1,2-diacyl-sn-glycero-3-phospho-L-serine + H(+) = a 1,2-diacyl-sn-glycero-3-phosphoethanolamine + CO2 [RHEA:20828]
